Organism: Spodoptera exigua. Proteins placed by automatic annotation (unreviewed entries).

Member. Genes: HW555_008039 (A0A835GFN4), HW555_008038 (A0A835L8A2)
  sphinganine + octadecanoyl-CoA = N-(octadecanoyl)-sphinganine + CoA + H(+) [RHEA:36547]
Member. Genes: HW555_006494 (A0A835GJ21)
  N-(9Z-octadecenoyl)-sphing-4-enine + UDP-alpha-D-xylose = beta-D-xylosyl-(1<->1')-N-(9Z-octadecenoyl)-sphing-4-enine + UDP + H(+) [RHEA:70247]
  UDP-alpha-D-xylose + an N-acylsphing-4-enine = a beta-D-xylosyl-(1<->1')-N-acylsphing-4-enine + UDP + H(+) [RHEA:70243]
Other members. Genes: HW555_008041 (A0A835GDQ9)

Pathway: sphingolipid metabolism (lipid metabolism) in Spodoptera exigua.
